L-lysine biosynthesis via DAP pathway in Lacicoccus qingdaonensis

Class: Amino-acid biosynthesis. Proteins placed by automatic annotation (unreviewed entries).

Sub-pathway: (S)-tetrahydrodipicolinate from L-aspartate
Step 1 of 4: aspartate kinase (EC 2.7.2.4). Genes: SAMN05216216_101301 (A0A1G9AK54)
  L-aspartate + ATP = 4-phospho-L-aspartate + ADP [RHEA:23776]
Step 2 of 4: aspartate-semialdehyde dehydrogenase (EC 1.2.1.11). Genes: asd (SAMN05216216_10435, A0A1G9CE56)
  L-aspartate 4-semialdehyde + phosphate + NADP(+) = 4-phospho-L-aspartate + NADPH + H(+) [RHEA:24284]
Step 3 of 4: 4-hydroxy-tetrahydrodipicolinate synthase (EC 4.3.3.7). Genes: SAMN05216216_10259 (A0A1G9AZR0), dapA (SAMN05216216_10436, A0A1G9CEF2)
  L-aspartate 4-semialdehyde + pyruvate = (2S,4S)-4-hydroxy-2,3,4,5-tetrahydrodipicolinate + H2O + H(+) [RHEA:34171]
Step 4 of 4: 4-hydroxy-tetrahydrodipicolinate reductase (EC 1.17.1.8). Genes: dapB (SAMN05216216_10437, A0A1G9CE80)
  (S)-2,3,4,5-tetrahydrodipicolinate + NADP(+) + H2O = (2S,4S)-4-hydroxy-2,3,4,5-tetrahydrodipicolinate + NADPH + H(+) [RHEA:35331]
  (S)-2,3,4,5-tetrahydrodipicolinate + NAD(+) + H2O = (2S,4S)-4-hydroxy-2,3,4,5-tetrahydrodipicolinate + NADH + H(+) [RHEA:35323]

Sub-pathway: L-lysine from DL-2,6-diaminopimelate
Step 1 of 1: diaminopimelate decarboxylase (EC 4.1.1.20). Genes: lysA (SAMN05216216_10441, A0A1G9CEN8)
  meso-2,6-diaminopimelate + H(+) = L-lysine + CO2 [RHEA:15101]

Sub-pathway: LL-2,6-diaminopimelate from (S)-tetrahydrodipicolinate (acetylase route)
Step 1 of 3: tetrahydrodipicolinate N-acetyltransferase (EC 2.3.1.89). Genes: dapH (SAMN05216216_10438, A0A1G9CE86)
  (S)-2,3,4,5-tetrahydrodipicolinate + acetyl-CoA + H2O = L-2-acetamido-6-oxoheptanedioate + CoA [RHEA:13085]

Sub-pathway: LL-2,6-diaminopimelate from (S)-tetrahydrodipicolinate (succinylase route)
Step 3 of 3: succinyl-diaminopimelate desuccinylase (EC 3.5.1.18). Genes: SAMN05216216_11324 (A0A1G9FNT9)
  N-succinyl-(2S,6S)-2,6-diaminopimelate + H2O = (2S,6S)-2,6-diaminopimelate + succinate [RHEA:22608]
